Pathway: Limonene and pinene degradation - Spirillospora sp. NBC_01491
KEGG pathway spiq00903
Organism: Spirillospora sp. NBC_01491 (Prokaryotes > Bacteria > Actinomycetota > Spirillospora)
Genes are placed on KEGG's reference pathway by orthology. The organism may not use every step.
Class: Metabolism > Metabolism of terpenoids and polyketides

[Reactions]
- Perillyl aldehyde => Perillic acid. Perillyl aldehyde + H2O + NAD+ <=> Perillic acid + NADH + H+ (R06366, EC 1.2.1.3). Catalysed by aldehyde dehydrogenase (NAD+): OHA34_10210, OHA34_15280, OHA34_27930, OHA34_32815.
- (R)-Limonene => Limonene-1,2-epoxide. (R)-Limonene + NADH + Oxygen + H+ <=> Limonene-1,2-epoxide + NAD+ + H2O (R06398, EC 1.14.13.107). Catalysed by limonene 1,2-monooxygenase: OHA34_04290.
- (S)-Limonene => (4S)-Limonene-1,2-epoxide. (S)-Limonene + NADH + H+ + Oxygen <=> (4S)-Limonene-1,2-epoxide + NAD+ + H2O (R09385, EC 1.14.13.107). Catalysed by limonene 1,2-monooxygenase: OHA34_04290.
- (S)-Limonene => (4S)-Limonene-1,2-epoxide. (S)-Limonene + NADPH + Oxygen + H+ <=> (4S)-Limonene-1,2-epoxide + NADP+ + H2O (R09389, EC 1.14.13.107). Catalysed by limonene 1,2-monooxygenase: OHA34_04290.
- (R)-Limonene => Limonene-1,2-epoxide. (R)-Limonene + NADPH + Oxygen + H+ <=> Limonene-1,2-epoxide + NADP+ + H2O (R09393, EC 1.14.13.107). Catalysed by limonene 1,2-monooxygenase: OHA34_04290.
